Organism: Sulfoacidibacillus thermotolerans. Proteins placed by automatic annotation (unreviewed entries).

Sub-pathway: L-threonine from L-aspartate
Step 1 of 5: aspartate kinase (EC 2.7.2.4). Genes: BM613_05200 (A0A2U3D9W8), BM613_04695 (A0A2U3DAB9)
  L-aspartate + ATP = 4-phospho-L-aspartate + ADP [RHEA:23776]
Step 2 of 5: aspartate-semialdehyde dehydrogenase (EC 1.2.1.11). Genes: asd (BM613_04690, A0A2U3DAH0)
  L-aspartate 4-semialdehyde + phosphate + NADP(+) = 4-phospho-L-aspartate + NADPH + H(+) [RHEA:24284]
Step 3 of 5: homoserine dehydrogenase (EC 1.1.1.3). Genes: BM613_03605 (A0A2U3DAK3), BM613_02005 (A0A2U3DC94)
  L-homoserine + NADP(+) = L-aspartate 4-semialdehyde + NADPH + H(+) [RHEA:15761]
Step 4 of 5: homoserine kinase (EC 2.7.1.39). Genes: thrB (BM613_03595, A0A2U3DAK6)
  L-homoserine + ATP = O-phospho-L-homoserine + ADP + H(+) [RHEA:13985]
Step 5 of 5: threonine synthase (EC 4.2.3.1). Genes: BM613_03600 (A0A2U3DAW3)
  O-phospho-L-homoserine + H2O = L-threonine + phosphate [RHEA:10840]

Pathway: L-threonine biosynthesis (amino-acid biosynthesis) in Sulfoacidibacillus thermotolerans.
